ursolate biosynthesis

Organism: Capsicum annuum
Source: CannuumCyc enzyme list, placed on PMN pathways by enzyme name (computationally predicted pathway/genome database)

Identifier: PWY-7068
Pathway class: Triterpenoid Biosynthesis
Linked pathways: α-amyrin -> α-amyrin biosynthesis
Evidence in the reference record: computational

Summary (from the reference record of this pathway):
Ursolate is a pentacyclic triterpenoic acid that occurs naturally in many plants. As many other triterpenoids ursolate (ursolic acid) has been reported to exhibit a variety of pharmacological effects such as antibacterial and cytotoxic activity [PMID 18835348], preventing and treatment of various cancers [PMID 22427843] [PMID 22549898], anti-human immunodeficiency virus (HIV) activities [PMID 19520182] and is considered as potential anti-Alzheimer's disease therapeutic [PMID 22430119]. The cyclization of 2,3-oxidosqualene to form α-amyrin in this pathway is catalyzed by a oxidosqualene cyclase (α-amyrin synthase) (see epoxysqualene biosynthesis). A microsomal cytochrome P450-dependent oxidase (CYP716A12) catalyzes a series of oxidation reactions at C-28 of the α-amyrin backbone which results in the formation of ursolate through the intermediates uvaol and probably ursolic aldehyde. The multifunctional α-amyrin 28-oxidase (CYP716A12) was not only able to carry out the three sequential oxidation steps from α-amyrin towards ursolate but was also found to catalyze the three-step-oxidation of both lupeol to form betulinate (acting as lupeol 28-oxidase, see betulinate biosynthesis) and β-amyrin to biosynthesize oleanolate (acting as β-amyrin 28-oxidase, see oleanolate biosynthesis) [PMID 22039103]. Besides the multifunctional Medicago lupeol 28-oxidase another cytochrome P450-dependent oxidase (CYP716A15) has been identified in Vitis vinifera through coexpression analysis and shown to catalyze the same series of oxidations on C-28 of the α-amyrin core structure to form ursolate [PMID 22039103]. Such multifunctional cytochrome P450's functionalizing substrate backbones with a series of oxidative steps have also been reported in the formation of another triterpenoid, i.e. glycyrrhetinate (see glycyrrhetinate biosynthesis) where β-amyrin 11-oxidase (CYP88D6) and 11-oxo-β-amyrin 30-oxidase (CYP72A154) have been shown to carry out a sequential two (on C-11) and three-step substrate oxidation (on C-30), respectively [PMID 18779566] [PMID 22128119].

Steps:
1. α-amyrin + NADPH + dioxygen + H+ => uvaol + NADP+ + H2O (EC 1.14.13; RXN-13500)
   enzyme: beta-amyrin 28-monooxygenase, encoded by CA10g02550, CA05g17100, CA01g18170, CA02g00690, CA05g09430, CA05g14830, CA06g14070, CA06g14080, CA07g10250, CA07g10260, CA09g14800
2. uvaol + NADPH + dioxygen + H+ => ursolic aldehyde + NADP+ + 2 H2O (EC 1.14.19; RXN-13501)
   enzyme: beta-amyrin 28-monooxygenase, encoded by CA10g02550, CA05g17100, CA01g18170, CA02g00690, CA05g09430, CA05g14830, CA06g14070, CA06g14080, CA07g10250, CA07g10260, CA09g14800
3. ursolic aldehyde + NADPH + dioxygen + H+ => ursolate + NADP+ + H2O (EC 1.14.13; RXN-13502)
   enzyme: beta-amyrin 28-monooxygenase, encoded by CA10g02550, CA05g17100, CA01g18170, CA02g00690, CA05g09430, CA05g14830, CA06g14070, CA06g14080, CA07g10250, CA07g10260, CA09g14800

Genes (11): CA10g02550, CA05g17100, CA01g18170, CA02g00690, CA05g09430, CA05g14830, CA06g14070, CA06g14080, CA07g10250, CA07g10260, CA09g14800
